Murein Biosynthesis in Mycolicibacterium sp.
Subsystem of Mycolicibacterium sp. 46.1-1 (Dengtongchu/Genome-metabolic-model), a genome-scale metabolic model of Mycolicibacterium sp.. It holds 12 reactions and 6 genes.
The model file names no subsystems; reactions are grouped by the subsystem or pathway that their identifiers have in BiGG, VMH, KEGG or MetaCyc, so a group may be only a fragment of its pathway.

1. N-Acetylneuraminate pyruvate-lyase, EC 2.5.1.56
   N-Acetyl-D-mannosamine + H2O + Phosphoenolpyruvate <=> N-Acetylneuraminate + Phosphate  (cytosol)

2. Murein D,D-carboxypeptidase (murein5p3p) (periplasm), EC 3.4.16.4
   H2O + Two linked disacharide pentapeptide and tripeptide murein units (uncrosslinked, middle of chain) => D-Alanine + Two linked disacharide tetrapeptide and tripeptide murein units (uncrosslinked, middle of chain)  (periplasm)
   Genes: NODE_44_length_27934_cov_50_125166_17 or NODE_4_length_441011_cov_45_197892_335

3. Murein L,D-carboxypeptidase (murein4p3p) (periplasm), EC 3.4.17.13
   H2O + Two linked disacharide tetrapeptide and tripeptide murein units (uncrosslinked, middle of chain) => D-Alanine + Two linked disacharide tripeptide murein units (uncrosslinked, middle of chain)  (periplasm)

4. Murein polymerizing transglycosylase
   2 Undecaprenyl-diphospho-N-acetylmuramoyl-(N-acetylglucosamine)-L-ala-D-glu-meso-2,6-diaminopimeloyl-D-ala-D-ala [cytosol] => 2 H+ [cytosol] + Two linked disacharide pentapeptide murein units (uncrosslinked, middle of chain) [periplasm] + 2 Undecaprenyl diphosphate [cytosol]
   Genes: NODE_3_length_455574_cov_64_963465_114 or NODE_3_length_455574_cov_64_963465_42 or NODE_3_length_455574_cov_64_963465_88 or (NODE_21_length_93522_cov_47_104899_50 and NODE_3_length_455574_cov_64_963465_88)

5. Murein crosslinking transpeptidase 1A:(A2pm->D-ala) (periplasm)
   Two linked disacharide pentapeptide murein units (uncrosslinked, middle of chain) => D-Alanine + Two disacharide linked murein units, pentapeptide crosslinked tetrapeptide (A2pm->D-ala) (middle of chain)  (periplasm)
   Genes: NODE_3_length_455574_cov_64_963465_42

6. Murein D,D-carboxypeptidase (murein5px4p) (periplasm), EC 3.4.16.4
   H2O + Two disacharide linked murein units, pentapeptide crosslinked tetrapeptide (A2pm->D-ala) (middle of chain) => D-Alanine + Two disacharide linked murein units, tetrapeptide corsslinked tetrapeptide (A2pm->D-ala) (middle of chain)  (periplasm)
   Genes: NODE_44_length_27934_cov_50_125166_17 or NODE_4_length_441011_cov_45_197892_335

7. Murein crosslinking transpeptidase 1B:(A2pm->A2pm) (periplasm)
   Two linked disacharide pentapeptide murein units (uncrosslinked, middle of chain) => D-Alanyl-D-alanine + Two disacharide linked murein units, pentapeptide corsslinked tripeptide (A2pm->A2pm) (middle of chain)  (periplasm)
   Genes: NODE_3_length_455574_cov_64_963465_42

8. Murein D,D-carboxypeptidase (murein5p5p) (periplasm), EC 3.4.16.4
   H2O + Two linked disacharide pentapeptide murein units (uncrosslinked, middle of chain) => D-Alanine + Two linked disacharide pentapeptide and tetrapeptide murein units (uncrosslinked, middle of chain)  (periplasm)
   Genes: NODE_44_length_27934_cov_50_125166_17 or NODE_4_length_441011_cov_45_197892_335

9. Murein D,D-carboxypeptidase (murein5p4p) (periplasm), EC 3.4.16.4
   H2O + Two linked disacharide pentapeptide and tetrapeptide murein units (uncrosslinked, middle of chain) => D-Alanine + Two linked disacharide tetrapeptide murein units (uncrosslinked, middle of chain)  (periplasm)
   Genes: NODE_44_length_27934_cov_50_125166_17 or NODE_4_length_441011_cov_45_197892_335

10. Murein polymerizing transglycosylase 2 (three linked units)
   Two linked disacharide pentapeptide murein units (uncrosslinked, middle of chain) [periplasm] + Undecaprenyl-diphospho-N-acetylmuramoyl-(N-acetylglucosamine)-L-ala-D-glu-meso-2,6-diaminopimeloyl-D-ala-D-ala [cytosol] => H+ [cytosol] + Three linked disacharide pentapeptide murein units (uncrosslinked, middle of chain) [periplasm] + Undecaprenyl diphosphate [cytosol]
   Genes: NODE_3_length_455574_cov_64_963465_88 or (NODE_21_length_93522_cov_47_104899_50 and NODE_3_length_455574_cov_64_963465_88)

11. Murein crosslinking transpeptidase 1A:(A2pm->D-ala) (periplasm)
   Three linked disacharide pentapeptide murein units (uncrosslinked, middle of chain) => 2 D-Alanine + Three disacharide linked murein units (pentapeptide crosslinked tetrapeptide (A2pm->D-ala) tetrapeptide corsslinked tetrapeptide (A2pm->D-ala)) (middle of chain)  (periplasm)
   Genes: NODE_3_length_455574_cov_64_963465_42

12. Murein D,D-carboxypeptidase (murein5px4px4p) (periplasm), EC 3.4.16.4
   H2O + Three disacharide linked murein units (pentapeptide crosslinked tetrapeptide (A2pm->D-ala) tetrapeptide corsslinked tetrapeptide (A2pm->D-ala)) (middle of chain) => D-Alanine + Three disacharide linked murein units (tetrapeptide crosslinked tetrapeptide (A2pm->D-ala) & tetrapeptide corsslinked tetrapeptide (A2pm->D-ala)) (middle of chain)  (periplasm)
   Genes: NODE_44_length_27934_cov_50_125166_17 or NODE_4_length_441011_cov_45_197892_335